L-threonine degradation via oxydo-reductase pathway in Streptomyces griseoluteus

Class: Amino-acid degradation. Proteins placed by automatic annotation (unreviewed entries).

Sub-pathway: glycine from L-threonine
Step 1 of 2: L-threonine 3-dehydrogenase (EC 1.1.1.103). Genes: tdh (E5082_27415, A0A4Z1D5N6)
  L-threonine + NAD(+) = (2S)-2-amino-3-oxobutanoate + NADH + H(+) [RHEA:13161]
Step 2 of 2: glycine C-acetyltransferase (EC 2.3.1.29). Genes: kbl (E5082_27420, A0A4Z1D5G8)
  glycine + acetyl-CoA = (2S)-2-amino-3-oxobutanoate + CoA [RHEA:20736]
